Organism: Coffea canephora
Source: MapMan bin assignment (PLAZA 5.0)

Genes assigned to this bin (3):
- Cc08_g13470
- Cc02_g36560
- Cc02_g10930

MapMan bin: Cytoskeleton organisation > microtubular network > Kinesin microtubule-based motor protein activities > motor protein (Kinesin-U)
Identifier: 20.1.3.13
Parent bin: Cytoskeleton organisation > microtubular network > Kinesin microtubule-based motor protein activities
